Phosphatidylinositol signaling system - Apis mellifera (honey bee)
KEGG pathway ame04070
Organism: Apis mellifera (honey bee) (Eukaryotes > Animals > Insects > Hymenoptera)
The steps and any description are KEGG's general ones. This genome's genes are matched to them by orthology.
Class: Environmental Information Processing > Signal transduction

[Reactions]
1D-myo-Inositol 3-phosphate => myo-Inositol. 1D-myo-Inositol 3-phosphate + H2O <=> myo-Inositol + Orthophosphate (R01187, EC 3.1.3.25). Catalysed by myo-inositol-1(or 4)-monophosphatase: 409693, 726463, 408868, 726481.
myo-Inositol + CDP-diacylglycerol => 1-Phosphatidyl-D-myo-inositol. CDP-diacylglycerol + myo-Inositol <=> CMP + 1-Phosphatidyl-D-myo-inositol (R01802, EC 2.7.8.11). Catalysed by CDP-diacylglycerol--inositol 3-phosphatidyltransferase: Pis (411408).
1-Phosphatidyl-D-myo-inositol => 1,2-Diacyl-sn-glycerol + Inositol 1-phosphate. 1-Phosphatidyl-D-myo-inositol + H2O <=> Inositol 1-phosphate + 1,2-Diacyl-sn-glycerol (R03332, EC 3.1.4.11). Catalysed by phosphatidylinositol phospholipase C, gamma-1: sl (551709); phosphatidylinositol phospholipase C, beta: 408996, Plc21C (408791), 724471; phosphatidylinositol phospholipase C, epsilon: 408804.
Inositol 1-phosphate => myo-Inositol. Inositol 1-phosphate + H2O <=> myo-Inositol + Orthophosphate (R01185, EC 3.1.3.25). Catalysed by myo-inositol-1(or 4)-monophosphatase: 409693, 726463, 408868, 726481.
1,2-Diacyl-sn-glycerol => Phosphatidate. ATP + 1,2-Diacyl-sn-glycerol <=> ADP + Phosphatidate (R02240, EC 2.7.1.107). Catalysed by diacylglycerol kinase (ATP): Dgk (551069), 408809, rdgA (413071), 412355, Dgkepsilon (551722).
Phosphatidate => CDP-diacylglycerol. CTP + Phosphatidate <=> Diphosphate + CDP-diacylglycerol (R01799, EC 2.7.7.41). Catalysed by phosphatidate cytidylyltransferase: Cds (551231).
1-Phosphatidyl-D-myo-inositol => 1-Phosphatidyl-1D-myo-inositol 4-phosphate. ATP + 1-Phosphatidyl-D-myo-inositol <=> ADP + 1-Phosphatidyl-1D-myo-inositol 4-phosphate (R03361, EC 2.7.1.67). Catalysed by phosphatidylinositol 4-kinase A: Pi4KIIIalpha (551182); phosphatidylinositol 4-kinase type 2: Pi4KIIalpha (725812); phosphatidylinositol 4-kinase B: fwd (408373).
1-Phosphatidyl-1D-myo-inositol 4-phosphate => 1-Phosphatidyl-D-myo-inositol 4,5-bisphosphate. ATP + 1-Phosphatidyl-1D-myo-inositol 4-phosphate <=> ADP + 1-Phosphatidyl-D-myo-inositol 4,5-bisphosphate (R03469, EC 2.7.1.68). Catalysed by 1-phosphatidylinositol-4-phosphate 5-kinase: PIP5K59B (724991).
1-Phosphatidyl-D-myo-inositol 4,5-bisphosphate => D-myo-Inositol 1,4,5-trisphosphate + 1,2-Diacyl-sn-glycerol. 1-Phosphatidyl-D-myo-inositol 4,5-bisphosphate + H2O <=> D-myo-Inositol 1,4,5-trisphosphate + 1,2-Diacyl-sn-glycerol (R03435, EC 3.1.4.11). Catalysed by phosphatidylinositol phospholipase C, gamma-1: sl; phosphatidylinositol phospholipase C, beta: 408996, Plc21C, 724471; phosphatidylinositol phospholipase C, epsilon: 408804.
D-myo-Inositol 1,4,5-trisphosphate => 1D-myo-Inositol 1,4-bisphosphate. D-myo-Inositol 1,4,5-trisphosphate + H2O <=> 1D-myo-Inositol 1,4-bisphosphate + Orthophosphate (R03394, EC 3.1.3.56). Catalysed by inositol polyphosphate 5-phosphatase INPP5A: 5PtaseI (406096).
1D-myo-Inositol 1,4-bisphosphate => myo-Inositol 4-phosphate. 1D-myo-Inositol 1,3,4-trisphosphate + H2O <=> D-myo-Inositol 3,4-bisphosphate + Orthophosphate (R03427, EC 3.1.3.57). Catalysed by inositol polyphosphate 1-phosphatase: Ipp (107963968).
myo-Inositol 4-phosphate => myo-Inositol. myo-Inositol 4-phosphate + H2O <=> myo-Inositol + Orthophosphate (R01186, EC 3.1.3.25). Catalysed by myo-inositol-1(or 4)-monophosphatase: 409693, 726463, 408868, 726481.
D-myo-Inositol 1,4,5-trisphosphate => 1D-myo-Inositol 1,3,4,5-tetrakisphosphate. ATP + D-myo-Inositol 1,4,5-trisphosphate <=> ADP + 1D-myo-Inositol 1,3,4,5-tetrakisphosphate (R03433, EC 2.7.1.127). Catalysed by 1D-myo-inositol-triphosphate 3-kinase: IP3K2 (409943), IP3K1 (413817).
1D-myo-Inositol 1,3,4,5-tetrakisphosphate => 1D-myo-Inositol 1,3,4-trisphosphate. 1D-myo-Inositol 1,3,4,5-tetrakisphosphate + H2O <=> 1D-myo-Inositol 1,3,4-trisphosphate + Orthophosphate (R03430, EC 3.1.3.56). Catalysed by inositol polyphosphate 5-phosphatase INPP5A: 5PtaseI.
1D-myo-Inositol 1,3,4-trisphosphate => D-myo-Inositol 3,4-bisphosphate. 1D-myo-Inositol 1,4-bisphosphate + H2O <=> myo-Inositol 4-phosphate + Orthophosphate (R03393, EC 3.1.3.57). Catalysed by inositol polyphosphate 1-phosphatase: Ipp.
1D-myo-Inositol 1,3,4-trisphosphate => 1D-myo-Inositol 1,3,4,6-tetrakisphosphate. ATP + 1D-myo-Inositol 1,3,4-trisphosphate <=> ADP + 1D-myo-Inositol 1,3,4,6-tetrakisphosphate (R03429, EC 2.7.1.159). Catalysed by inositol-1,3,4-trisphosphate 5/6-kinase / inositol-tetrakisphosphate 1-kinase: 551726.
1D-myo-Inositol 1,3,4,6-tetrakisphosphate => 1D-myo-Inositol 1,3,4,5,6-pentakisphosphate. ATP + 1D-myo-Inositol 1,3,4,6-tetrakisphosphate <=> ADP + 1D-myo-Inositol 1,3,4,5,6-pentakisphosphate (R03478, EC 2.7.1.140). Catalysed by inositol-polyphosphate multikinase: Ipk2 (724909).
1D-myo-Inositol 1,3,4,5,6-pentakisphosphate => Phytic acid. Phytic acid + ADP <=> 1D-myo-Inositol 1,3,4,5,6-pentakisphosphate + ATP (R05202, EC 2.7.1.158). Catalysed by inositol-pentakisphosphate 2-kinase: Ipk1 (100576733).
Phytic acid => 1-Diphosinositol pentakisphosphate. ATP + Phytic acid <=> ADP + 1-Diphosinositol pentakisphosphate (R05799, EC 2.7.4.24). Catalysed by inositol-hexakisphosphate/diphosphoinositol-pentakisphosphate 1-kinase: l(1)G0196 (725179).
1-Diphosinositol pentakisphosphate => 1D-myo-Inositol 1,5-bis(diphosphate) 2,3,4,6-tetrakisphosphate. ATP + 1-Diphosinositol pentakisphosphate <=> ADP + 1D-myo-Inositol 1,5-bis(diphosphate) 2,3,4,6-tetrakisphosphate (R10548, EC 2.7.4.21). Catalysed by inositol-hexakisphosphate 5-kinase: Ip6k (411306).
Phytic acid => 5-PP-InsP5. ATP + Phytic acid <=> ADP + 5-PP-InsP5 (R09087, EC 2.7.4.21). Catalysed by inositol-hexakisphosphate 5-kinase: Ip6k.
5-PP-InsP5 => 1D-myo-Inositol 1,5-bis(diphosphate) 2,3,4,6-tetrakisphosphate. ATP + 5-PP-InsP5 <=> ADP + 1D-myo-Inositol 1,5-bis(diphosphate) 2,3,4,6-tetrakisphosphate (R08964, EC 2.7.4.24). Catalysed by inositol-hexakisphosphate/diphosphoinositol-pentakisphosphate 1-kinase: l(1)G0196.
1D-myo-Inositol 1,3,4,5-tetrakisphosphate => 1D-myo-Inositol 1,3,4,5,6-pentakisphosphate. ATP + 1D-myo-Inositol 1,3,4,5-tetrakisphosphate <=> ADP + 1D-myo-Inositol 1,3,4,5,6-pentakisphosphate (R10953, EC 2.7.1.151). Catalysed by inositol-polyphosphate multikinase: Ipk2.
D-myo-Inositol 1,4,5-trisphosphate => 1D-myo-Inositol 1,4,5,6-tetrakisphosphate. ATP + D-myo-Inositol 1,4,5-trisphosphate <=> ADP + 1D-myo-Inositol 1,4,5,6-tetrakisphosphate (R05800, EC 2.7.1.151). Catalysed by inositol-polyphosphate multikinase: Ipk2.
1D-myo-Inositol 1,4,5,6-tetrakisphosphate => 1D-myo-Inositol 1,3,4,5,6-pentakisphosphate. ATP + 1D-myo-Inositol 1,4,5,6-tetrakisphosphate <=> ADP + 1D-myo-Inositol 1,3,4,5,6-pentakisphosphate (R05801, EC 2.7.1.151). Catalysed by inositol-polyphosphate multikinase: Ipk2.
1-Phosphatidyl-D-myo-inositol 4,5-bisphosphate => 1-Phosphatidyl-1D-myo-inositol 4-phosphate. 1-Phosphatidyl-D-myo-inositol 4,5-bisphosphate + H2O <=> 1-Phosphatidyl-1D-myo-inositol 4-phosphate + Orthophosphate (R04404, EC 3.1.3.36). Catalysed by inositol polyphosphate 5-phosphatase INPP5B/F: Ocrl (412731); inositol polyphosphate 5-phosphatase INPP5E: INPP5E (409136); synaptojanin: Synj (411705).
1-Phosphatidyl-1D-myo-inositol 4-phosphate => 1-Phosphatidyl-1D-myo-inositol 3,4-bisphosphate. ATP + 1-Phosphatidyl-1D-myo-inositol 4-phosphate <=> ADP + 1-Phosphatidyl-1D-myo-inositol 3,4-bisphosphate (R05795, EC 2.7.1.154). Catalysed by phosphatidylinositol-4-phosphate 3-kinase: Pi3K68D (413425); phosphoinositide-3-kinase regulatory subunit alpha/beta/delta: Pi3K21B (408577).
1-Phosphatidyl-1D-myo-inositol 3-phosphate => 1-Phosphatidyl-D-myo-inositol. 1-Phosphatidyl-1D-myo-inositol 3-phosphate + H2O <=> 1-Phosphatidyl-D-myo-inositol + Orthophosphate (R03363, EC 3.1.3.67). Catalysed by phosphatidylinositol-3,4,5-trisphosphate 3-phosphatase and dual-specificity protein phosphatase PTEN: Pten (411859).
1-Phosphatidyl-D-myo-inositol => 1-Phosphatidyl-1D-myo-inositol 3-phosphate. ATP + 1-Phosphatidyl-D-myo-inositol <=> ADP + 1-Phosphatidyl-1D-myo-inositol 3-phosphate (R03362, EC 2.7.1.137, 2.7.1.154). Catalysed by phosphatidylinositol 3-kinase: Pi3K59F (725770); phosphatidylinositol-4-phosphate 3-kinase: Pi3K68D; phosphoinositide-3-kinase regulatory subunit alpha/beta/delta: Pi3K21B.
1-Phosphatidyl-1D-myo-inositol 3-phosphate => 1-Phosphatidyl-1D-myo-inositol 3,5-bisphosphate. ATP + 1-Phosphatidyl-1D-myo-inositol 3-phosphate <=> ADP + 1-Phosphatidyl-1D-myo-inositol 3,5-bisphosphate (R05802, EC 2.7.1.150). Catalysed by 1-phosphatidylinositol-3-phosphate 5-kinase: fab1 (410183).
1-Phosphatidyl-1D-myo-inositol 3,5-bisphosphate => 1-Phosphatidyl-1D-myo-inositol 5-phosphate. 1-Phosphatidyl-1D-myo-inositol 3,5-bisphosphate + H2O <=> 1-Phosphatidyl-1D-myo-inositol 5-phosphate + Orthophosphate (R10928, EC 3.1.3.95). Catalysed by myotubularin-related protein 1/2: mtm (411563); myotubularin-related protein 3/4: 413663; myotubularin-related protein 6/7/8: Mtmr6 (727030); myotubularin-related protein 14: EDTP (413411).
1-Phosphatidyl-1D-myo-inositol 5-phosphate => 1-Phosphatidyl-D-myo-inositol 4,5-bisphosphate. ATP + 1-Phosphatidyl-1D-myo-inositol 5-phosphate <=> ADP + 1-Phosphatidyl-D-myo-inositol 4,5-bisphosphate (R05803, EC 2.7.1.149). Catalysed by 1-phosphatidylinositol-5-phosphate 4-kinase: PIP4K (409276).
1-Phosphatidyl-D-myo-inositol 4,5-bisphosphate => Phosphatidylinositol-3,4,5-trisphosphate. ATP + 1-Phosphatidyl-D-myo-inositol 4,5-bisphosphate <=> ADP + Phosphatidylinositol-3,4,5-trisphosphate (R04545, EC 2.7.1.153). Catalysed by phosphatidylinositol-4,5-bisphosphate 3-kinase catalytic subunit alpha/beta/delta: Pi3K92E (551500); phosphoinositide-3-kinase regulatory subunit alpha/beta/delta: Pi3K21B.
Phosphatidylinositol-3,4,5-trisphosphate => 1-Phosphatidyl-D-myo-inositol 4,5-bisphosphate. Phosphatidylinositol-3,4,5-trisphosphate + H2O <=> 1-Phosphatidyl-D-myo-inositol 4,5-bisphosphate + Orthophosphate (R04513, EC 3.1.3.67). Catalysed by phosphatidylinositol-3,4,5-trisphosphate 3-phosphatase and dual-specificity protein phosphatase PTEN: Pten.
1-Phosphatidyl-D-myo-inositol 4,5-bisphosphate => 1-Phosphatidyl-1D-myo-inositol 5-phosphate. 1-Phosphatidyl-D-myo-inositol 4,5-bisphosphate + H2O <=> 1-Phosphatidyl-1D-myo-inositol 5-phosphate + Orthophosphate (R08981, EC 3.1.3.78). Catalysed by phosphatidylinositol-4,5-bisphosphate 4-phosphatase: 408301.
Phosphatidylinositol-3,4,5-trisphosphate => 1-Phosphatidyl-1D-myo-inositol 3,4-bisphosphate. Phosphatidylinositol-3,4,5-trisphosphate + H2O <=> 1-Phosphatidyl-1D-myo-inositol 3,4-bisphosphate + Orthophosphate (R09827, EC 3.1.3.36). Catalysed by inositol polyphosphate 5-phosphatase INPP5B/F: Ocrl; inositol polyphosphate 5-phosphatase INPP5E: INPP5E; synaptojanin: Synj.
1-Phosphatidyl-1D-myo-inositol 4-phosphate => 1,2-Diacyl-sn-glycerol + 1D-myo-Inositol 1,4-bisphosphate. 1-Phosphatidyl-1D-myo-inositol 4-phosphate + H2O <=> 1D-myo-Inositol 1,4-bisphosphate + 1,2-Diacyl-sn-glycerol (R10952, EC 3.1.4.11). Catalysed by phosphatidylinositol phospholipase C, gamma-1: sl; phosphatidylinositol phospholipase C, beta: 408996, Plc21C, 724471; phosphatidylinositol phospholipase C, epsilon: 408804.
1-Phosphatidyl-1D-myo-inositol 4-phosphate => 1-Phosphatidyl-D-myo-inositol. 1-Phosphatidyl-1D-myo-inositol 4-phosphate + H2O <=> 1-Phosphatidyl-D-myo-inositol + Orthophosphate (R11680, EC 3.1.3.-). Catalysed by phosphatidylinositol 4-phosphatase: Sac1 (411013); phosphatidylinositol 4-phosphatase: sp3 (408546).
1-Phosphatidyl-D-myo-inositol => 1-Phosphatidyl-1D-myo-inositol 5-phosphate. ATP + 1-Phosphatidyl-D-myo-inositol <=> ADP + 1-Phosphatidyl-1D-myo-inositol 5-phosphate (R10951, EC 2.7.1.150). Catalysed by 1-phosphatidylinositol-3-phosphate 5-kinase: fab1.

[Other genes on the map]
726824: putative inositol monophosphatase 3 [K15759; EC 3.1.3.7]
Pkc53E (406106): protein kinase [K02677; EC 2.7.11.13]
